Pathway: Lysine degradation - Saprospira grandis
KEGG pathway sgn00310
Organism: Saprospira grandis (Prokaryotes > Bacteria > Bacteroidota > Saprospira)
Projected from a reference pathway through KEGG orthologs, so not all of it need apply to this organism.
Class: Metabolism > Amino acid metabolism

Reactions
  Glutaryl-CoA => Crotonoyl-CoA. Glutaryl-CoA + Electron-transferring flavoprotein <=> Crotonoyl-CoA + Reduced electron-transferring flavoprotein + CO2 (R02488, EC 1.3.8.6). Catalysed by glutaryl-CoA dehydrogenase: gcdH (SGRA_2970).
  Crotonoyl-CoA => (S)-3-Hydroxybutanoyl-CoA. (S)-3-Hydroxybutanoyl-CoA <=> Crotonoyl-CoA + H2O (R03026, EC 4.2.1.17). Catalysed by 3-hydroxyacyl-CoA dehydrogenase / enoyl-CoA hydratase / 3-hydroxybutyryl-CoA epimerase: fadJ (SGRA_2517).
  (S)-3-Hydroxybutanoyl-CoA <=> Acetoacetyl-CoA. (S)-3-Hydroxybutanoyl-CoA + NAD+ <=> Acetoacetyl-CoA + NADH + H+ (R01975, EC 1.1.1.35). Catalysed by 3-hydroxyacyl-CoA dehydrogenase / enoyl-CoA hydratase / 3-hydroxybutyryl-CoA epimerase: fadJ.
  Acetoacetyl-CoA => Acetyl-CoA. 2 Acetyl-CoA <=> CoA + Acetoacetyl-CoA (R00238, EC 2.3.1.9). Catalysed by acetyl-CoA C-acetyltransferase: atoB (SGRA_0116), atoB (SGRA_0779).
  L-2-Aminoadipate 6-semialdehyde <=> L-2-Aminoadipate (R13037). Catalysed by L-aminoadipate-semialdehyde dehydrogenase: SGRA_2469.
  [Dihydrolipoyllysine-residue succinyltransferase] S-glutaryldihydrolipoyllysine => Glutaryl-CoA. Glutaryl-CoA + Enzyme N6-(dihydrolipoyl)lysine <=> CoA + [Dihydrolipoyllysine-residue succinyltransferase] S-glutaryldihydrolipoyllysine (R02571, EC 2.3.1.61). Catalysed by 2-oxoglutarate dehydrogenase E2 component (dihydrolipoamide succinyltransferase): sucB (SGRA_2666), sucB (SGRA_3699).
  Enzyme N6-(dihydrolipoyl)lysine => Enzyme N6-(lipoyl)lysine. Enzyme N6-(dihydrolipoyl)lysine + NAD+ <=> Enzyme N6-(lipoyl)lysine + NADH + H+ (R07618, EC 1.8.1.4). Catalysed by dihydrolipoyl dehydrogenase: lpd (SGRA_0741), lpd (SGRA_4094).
  4-Trimethylammoniobutanal => 4-Trimethylammoniobutanoate. 4-Trimethylammoniobutanal + NAD+ + H2O <=> 4-Trimethylammoniobutanoate + NADH + H+ (R03283, EC 1.2.1.3). Catalysed by aldehyde dehydrogenase (NAD+): SGRA_2632.
